Tyrosine metabolism - Candidatus Pseudomonas adelgestsugas
KEGG pathway pade00350
Organism: Candidatus Pseudomonas adelgestsugas (Prokaryotes > Bacteria > other Gammaproteobacteria > Pseudomonas)
Genes are placed on KEGG's reference pathway by orthology. The organism may not use every step.
Class: Metabolism > Amino acid metabolism

[Reactions]
  L-Tyrosine <=> 3-(4-Hydroxyphenyl)pyruvate. L-Tyrosine + 2-Oxoglutarate <=> 3-(4-Hydroxyphenyl)pyruvate + L-Glutamate (R00734, EC 2.6.1.1, 2.6.1.57, 2.6.1.9). Catalysed by aspartate aminotransferase: aspC (C3B55_00831); histidinol-phosphate aminotransferase: hisC (C3B55_00511); aromatic-amino-acid transaminase: tyrB (C3B55_00808).
  Succinate semialdehyde => Succinate. Succinate semialdehyde + NAD+ + H2O <=> Succinate + NADH + H+ (R00713, EC 1.2.1.16). Catalysed by succinate-semialdehyde dehydrogenase / glutarate-semialdehyde dehydrogenase: davD (C3B55_00141).
  Succinate semialdehyde => Succinate. Succinate semialdehyde + NADP+ + H2O <=> Succinate + NADPH + H+ (R00714, EC 1.2.1.16, 1.2.1.79). Catalysed by succinate-semialdehyde dehydrogenase / glutarate-semialdehyde dehydrogenase: davD.
